S-adenosyl-L-methionine biosynthesis in Jiangella aurantiaca

Class: Amino-acid biosynthesis. Proteins placed by automatic annotation (unreviewed entries).

Sub-pathway: S-adenosyl-L-methionine from L-methionine
Step 1 of 1: methionine adenosyltransferase (EC 2.5.1.6). Genes: metK (E1262_06780, A0A4R5AIN5)
  L-methionine + ATP + H2O = S-adenosyl-L-methionine + phosphate + diphosphate [RHEA:21080]
